Organism: Raphanus sativus
Source: PlantRegMap
Method: promoter motif matches that lie in conserved elements or pass the FunTFBS conservation filter

Targets with a functional binding site (FunTFBS) (33):
Rsa1.0_00541.1_g00017.1, Rsa1.0_00323.1_g00001.1, Rsa1.0_00035.1_g00020.1, Rsa1.0_04191.1_g00002.1, Rsa1.0_00002.1_g00052.1, Rsa1.0_03508.1_g00003.1, Rsa1.0_00034.1_g00013.1, Rsa1.0_01602.1_g00001.1, Rsa1.0_00911.1_g00003.1, Rsa1.0_02991.1_g00008.1, Rsa1.0_00128.1_g00052.1, Rsa1.0_00902.1_g00011.1, Rsa1.0_00010.1_g00009.1, Rsa1.0_03394.1_g00002.1, Rsa1.0_02927.1_g00001.1, Rsa1.0_02905.1_g00003.1, Rsa1.0_00366.1_g00009.1, Rsa1.0_02991.1_g00009.1, Rsa1.0_03678.1_g00002.1, Rsa1.0_01914.1_g00004.1, Rsa1.0_00323.1_g00020.1, Rsa1.0_00002.1_g00051.1, Rsa1.0_01774.1_g00006.1, Rsa1.0_02377.1_g00007.1, Rsa1.0_00207.1_g00032.1,
Rsa1.0_01939.1_g00005.1, Rsa1.0_00621.1_g00010.1, Rsa1.0_00910.1_g00013.1, Rsa1.0_05130.1_g00003.1, Rsa1.0_00646.1_g00007.1, Rsa1.0_00845.1_g00011.1, Rsa1.0_00264.1_g00008.1, Rsa1.0_01744.1_g00002.1

Targets with a motif in a conserved element (147):
Rsa1.0_00032.1_g00004.1, Rsa1.0_01149.1_g00019.1, Rsa1.0_01983.1_g00002.1, Rsa1.0_00895.1_g00010.1, Rsa1.0_01360.1_g00010.1, Rsa1.0_03462.1_g00003.1, Rsa1.0_00533.1_g00013.1, Rsa1.0_00042.1_g00010.1, Rsa1.0_00318.1_g00004.1, Rsa1.0_00007.1_g00042.1, Rsa1.0_00029.1_g00007.1, Rsa1.0_02494.1_g00001.1, Rsa1.0_00031.1_g00023.1, Rsa1.0_00034.1_g00043.1, Rsa1.0_01668.1_g00001.1, Rsa1.0_04854.1_g00003.1, Rsa1.0_00201.1_g00024.1, Rsa1.0_01024.1_g00006.1, Rsa1.0_02650.1_g00002.1, Rsa1.0_02500.1_g00008.1, Rsa1.0_00284.1_g00006.1, Rsa1.0_00190.1_g00011.1, Rsa1.0_00134.1_g00002.1, Rsa1.0_01254.1_g00009.1, Rsa1.0_01102.1_g00004.1,
Rsa1.0_01091.1_g00010.1, Rsa1.0_01394.1_g00001.1, Rsa1.0_00583.1_g00015.1, Rsa1.0_00271.1_g00022.1, Rsa1.0_00728.1_g00008.1, Rsa1.0_00065.1_g00065.1, Rsa1.0_01566.1_g00005.1, Rsa1.0_00628.1_g00025.1, Rsa1.0_01237.1_g00004.1, Rsa1.0_06058.1_g00001.1, Rsa1.0_00056.1_g00024.1, Rsa1.0_01747.1_g00008.1, Rsa1.0_01513.1_g00006.1, Rsa1.0_04039.1_g00005.1, Rsa1.0_00191.1_g00012.1, Rsa1.0_03906.1_g00002.1, Rsa1.0_04653.1_g00004.1, Rsa1.0_00626.1_g00002.1, Rsa1.0_00038.1_g00040.1, Rsa1.0_02281.1_g00012.1, Rsa1.0_00322.1_g00004.1, Rsa1.0_00407.1_g00021.1, Rsa1.0_03992.1_g00004.1, Rsa1.0_00711.1_g00010.1, Rsa1.0_00962.1_g00006.1,
Rsa1.0_00305.1_g00014.1, Rsa1.0_02092.1_g00005.1, Rsa1.0_02092.1_g00004.1, Rsa1.0_00223.1_g00017.1, Rsa1.0_00415.1_g00009.1, Rsa1.0_00339.1_g00030.1, Rsa1.0_02969.1_g00003.1, Rsa1.0_00577.1_g00016.1, Rsa1.0_00712.1_g00007.1, Rsa1.0_00263.1_g00020.1, Rsa1.0_01078.1_g00008.1, Rsa1.0_01002.1_g00002.1, Rsa1.0_00111.1_g00016.1, Rsa1.0_02064.1_g00010.1, Rsa1.0_00637.1_g00007.1, Rsa1.0_00827.1_g00003.1, Rsa1.0_00005.1_g00052.1, Rsa1.0_03794.1_g00004.1, Rsa1.0_06430.1_g00002.1, Rsa1.0_04848.1_g00001.1, Rsa1.0_00720.1_g00013.1, Rsa1.0_00676.1_g00011.1, Rsa1.0_02977.1_g00002.1, Rsa1.0_00119.1_g00011.1, Rsa1.0_02733.1_g00005.1,
Rsa1.0_05262.1_g00003.1, Rsa1.0_01492.1_g00001.1, Rsa1.0_01955.1_g00009.1, Rsa1.0_00027.1_g00056.1, Rsa1.0_00297.1_g00012.1, Rsa1.0_02602.1_g00005.1, Rsa1.0_00707.1_g00007.1, Rsa1.0_01873.1_g00001.1, Rsa1.0_00056.1_g00003.1, Rsa1.0_00086.1_g00011.1, Rsa1.0_01312.1_g00002.1, Rsa1.0_00093.1_g00033.1, Rsa1.0_00049.1_g00019.1, Rsa1.0_00703.1_g00003.1, Rsa1.0_01541.1_g00007.1, Rsa1.0_01149.1_g00018.1, Rsa1.0_01744.1_g00001.1, Rsa1.0_00165.1_g00015.1, Rsa1.0_00223.1_g00016.1, Rsa1.0_00381.1_g00007.1, Rsa1.0_00217.1_g00007.1, Rsa1.0_00063.1_g00032.1, Rsa1.0_00098.1_g00022.1, Rsa1.0_04400.1_g00003.1, Rsa1.0_00097.1_g00003.1,
Rsa1.0_00066.1_g00009.1, Rsa1.0_00268.1_g00016.1, Rsa1.0_04886.1_g00002.1, Rsa1.0_02673.1_g00004.1, Rsa1.0_01175.1_g00006.1, Rsa1.0_00087.1_g00107.1, Rsa1.0_02111.1_g00002.1, Rsa1.0_02273.1_g00002.1, Rsa1.0_06885.1_g00001.1, Rsa1.0_00362.1_g00024.1, Rsa1.0_04321.1_g00002.1, Rsa1.0_02008.1_g00002.1, Rsa1.0_00102.1_g00009.1, Rsa1.0_00102.1_g00010.1, Rsa1.0_03437.1_g00001.1, Rsa1.0_01422.1_g00013.1, Rsa1.0_05147.1_g00001.1, Rsa1.0_06021.1_g00003.1, Rsa1.0_00180.1_g00019.1, Rsa1.0_04131.1_g00003.1, Rsa1.0_01251.1_g00011.1, Rsa1.0_00177.1_g00006.1, Rsa1.0_00552.1_g00002.1, Rsa1.0_03766.1_g00001.1, Rsa1.0_06206.1_g00001.1,
Rsa1.0_02060.1_g00001.1, Rsa1.0_00671.1_g00005.1, Rsa1.0_03605.1_g00001.1, Rsa1.0_05954.1_g00002.1, Rsa1.0_00197.1_g00017.1, Rsa1.0_00904.1_g00004.1, Rsa1.0_01541.1_g00006.1, Rsa1.0_00429.1_g00003.1, Rsa1.0_04741.1_g00002.1, Rsa1.0_00512.1_g00021.1, Rsa1.0_01251.1_g00010.1, Rsa1.0_03325.1_g00002.1, Rsa1.0_02281.1_g00011.1, Rsa1.0_00689.1_g00009.1, Rsa1.0_00877.1_g00005.1, Rsa1.0_00326.1_g00026.1, Rsa1.0_00533.1_g00014.1, Rsa1.0_00290.1_g00013.1, Rsa1.0_00041.1_g00017.1, Rsa1.0_04784.1_g00001.1, Rsa1.0_02143.1_g00003.1, Rsa1.0_03963.1_g00004.1

Regulon: Rsa1.0_02273.1_g00001.1 targets
